A KEGG organism pathway
Organism: Marivirga salinarum (Prokaryotes > Bacteria > Bacteroidota > Marivirga)
Projected from a reference pathway through KEGG orthologs, so not all of it need apply to this organism.
Only part of this genome's gene assignments is listed here.

Reactions
Homogentisate => 4-Maleylacetoacetate. Homogentisate + Oxygen <=> 4-Maleylacetoacetate (R02519, EC 1.13.11.5). Catalysed by homogentisate 1,2-dioxygenase: QYS49_24830.
4-Fumarylacetoacetate => Fumarate + Acetoacetate. Acetoacetate + Fumarate <=> 4-Fumarylacetoacetate + H2O (R01364, EC 3.7.1.2). Catalysed by fumarylacetoacetase: fahA (QYS49_17870).
3-Vinylcatechol => 2-Hydroxy-6-oxoocta-2,4,7-trienoate. 3-Vinylcatechol + Oxygen <=> 2-Hydroxy-6-oxoocta-2,4,7-trienoate (R05404, EC 1.13.11.2). Catalysed by catechol 2,3-dioxygenase: QYS49_09875.

This pathway is Styrene degradation - Marivirga salinarum.
KEGG pathway msaa00643
Class: Metabolism > Xenobiotics biodegradation and metabolism
